Organism: Lolium perenne
Source: MapMan bin assignment (PLAZA 5.0)

Genes assigned to this bin (1):
- V3.Lp_chr7_0.1G680

MapMan bin: RNA processing > pre-mRNA splicing > spliceosome-associated non-snRNP MOS4-associated complex (MAC) > associated components > component Bud13
Identifier: 16.2.5.2.10
Parent bin: RNA processing > pre-mRNA splicing > spliceosome-associated non-snRNP MOS4-associated complex (MAC) > associated components
